# Cytoskeleton organisation > microfilament network > actin polymerisation

Organism: Beta vulgaris
Source: MapMan bin assignment (PLAZA 5.0)

Cytoskeleton organisation > microfilament network > actin polymerisation > Arp2/3 actin polymerization initiation complex (9):
EL10Ac1g00782, EL10Ac3g04954, EL10Ac3g05505, EL10Ac6g13754, EL10Ac6g15444, EL10Ac6g15445, EL10Ac8g18779, EL10Ac9g21025, EL10As2g23190

Cytoskeleton organisation > microfilament network > actin polymerisation > SCAR/WAVE ARP2/3-activating complex (8):
EL10Ac6g13306, EL10Ac8g20597, EL10Ac8g18449, EL10Ac3g05268, EL10Ac4g09788, EL10Ac1g00338, EL10Ac7g17022, EL10Ac9g20953

Cytoskeleton organisation > microfilament network > actin polymerisation > profilin actin nucleation protein (4):
EL10Ac2g03968, EL10Ac2g03969, EL10Ac8g18361, EL10Ac8g18363

Cytoskeleton organisation > microfilament network > actin polymerisation > fimbrin actin-crosslinking factor (4):
EL10Ac4g07645, EL10Ac5g10624, EL10Ac3g05657, EL10Ac5g10642

Cytoskeleton organisation > microfilament network > actin polymerisation > villin actin-crosslinking factor (3):
EL10Ac3g06401 EL10Ac3g07094 EL10Ac7g16156

Cytoskeleton organisation > microfilament network > actin polymerisation > formin actin filament elongation factor activities (11):
EL10Ac2g03145, EL10Ac2g04115, EL10Ac3g06120, EL10Ac4g07991, EL10Ac4g09928, EL10Ac5g10578, EL10Ac5g11910, EL10Ac6g13109, EL10Ac6g15632, EL10Ac8g18854, EL10Ac9g20651

Cytoskeleton organisation > microfilament network > actin polymerisation > actin capping protein heterodimer (1):
EL10Ac4g09914

Cytoskeleton organisation > microfilament network > actin polymerisation > actin-depolymerizing factor (ADF) (7):
EL10Ac1g00546, EL10Ac2g03432, EL10Ac2g03434, EL10Ac3g05009, EL10Ac3g05632, EL10Ac5g10404, EL10Ac9g21399

Identifier: 20.2.2
Parent bin: Cytoskeleton organisation > microfilament network
Child terms with annotated genes: Cytoskeleton organisation > microfilament network > actin polymerisation > Arp2/3 actin polymerization initiation complex (9); Cytoskeleton organisation > microfilament network > actin polymerisation > SCAR/WAVE ARP2/3-activating complex (8); Cytoskeleton organisation > microfilament network > actin polymerisation > profilin actin nucleation protein (4); Cytoskeleton organisation > microfilament network > actin polymerisation > fimbrin actin-crosslinking factor (4); Cytoskeleton organisation > microfilament network > actin polymerisation > villin actin-crosslinking factor (3); Cytoskeleton organisation > microfilament network > actin polymerisation > formin actin filament elongation factor activities (11); Cytoskeleton organisation > microfilament network > actin polymerisation > actin capping protein heterodimer (1); Cytoskeleton organisation > microfilament network > actin polymerisation > actin-depolymerizing factor (ADF) (7)
